A KEGG organism pathway
Organism: Gordonia alkanivorans (Prokaryotes > Bacteria > Actinomycetota > Gordonia)
The steps and any description are KEGG's general ones. This genome's genes are matched to them by orthology.

[Interactions and regulation (reference wiring, genes placed by orthology)]
- C5O27_11220 [iscS] activates C5O27_18790 [TST] group (C5O27_18790 [TST], C5O27_14125 [TST], C5O27_06865 [TST], C5O27_08345 [TST], C5O27_07400 [TST]).
- C5O27_18175 [moaD]/C5O27_21490 [moaD] binds C5O27_09955 [moeZR].
- C5O27_18175 [moaD]/C5O27_21490 [moaD] activates C5O27_21510 [MOCS2B].
- C5O27_11220 [iscS] activates C5O27_09955 [moeZR].

[Genes]
- C5O27_11220: cysteine desulfurase NifS [K04487; EC 2.8.1.7]
- C5O27_18790: sulfurtransferase [K01011; EC 2.8.1.1, 2.8.1.2]
- C5O27_14125: sulfurtransferase [K01011; EC 2.8.1.1, 2.8.1.2]
- C5O27_06865: sulfurtransferase [K01011; EC 2.8.1.1, 2.8.1.2]
- C5O27_08345: sulfurtransferase [K01011; EC 2.8.1.1, 2.8.1.2]
- C5O27_07400: sulfurtransferase [K01011; EC 2.8.1.1, 2.8.1.2]
- C5O27_11225: tRNA 2-thiouridine(34) synthase MnmA [K00566; EC 2.8.1.13]
- C5O27_21510: molybdenum cofactor biosynthesis protein MoaE [K03635; EC 2.8.1.12]
- C5O27_21485: GTP 3',8-cyclase MoaA [K03639; EC 4.1.99.22]
- C5O27_18175: molybdopterin synthase sulfur carrier subunit [K03636]
- C5O27_21490: molybdopterin synthase sulfur carrier subunit [K03636]
- C5O27_09955: adenylyltransferase/sulfurtransferase MoeZ [K21147; EC 2.7.7.80, 2.7.7.-, 2.8.1.11, 2.8.1.-]
- moaC (C5O27_21520): cyclic pyranopterin monophosphate synthase MoaC [K03637; EC 4.6.1.17]
- thiS (C5O27_06540): thiamine biosynthesis protein ThiS [K03154]
- cysM (C5O27_18170): cysteine synthase B [K21148; EC 2.5.1.113]
- C5O27_18180: peptidase [K21140; EC 3.13.1.6]

The pathway described above: Sulfur relay system - Gordonia alkanivorans
KEGG pathway gav04122
Class: Genetic Information Processing > Folding, sorting and degradation
